Pathway: Glycolysis / Gluconeogenesis - Corynebacterium pseudokroppenstedtii
KEGG pathway cpsk00010
Organism: Corynebacterium pseudokroppenstedtii (Prokaryotes > Bacteria > Actinomycetota > Corynebacterium)
Genes are placed on KEGG's reference pathway by orthology. The organism may not use every step.
Only part of this genome's gene assignments is listed here.
Class: Metabolism > Carbohydrate metabolism

## Glycolysis (Embden-Meyerhof pathway), glucose => pyruvate (module M00001, complete in this genome)
Step 1: alpha-D-Glucose => alpha-D-Glucose 6-phosphate. ATP + alpha-D-Glucose <=> ADP + alpha-D-Glucose 6-phosphate (R01786, EC 2.7.1.2). Catalysed by glucokinase: Q0N40_03925, Q0N40_09580. Alternatively: Polyphosphate + alpha-D-Glucose <=> Polyphosphate + alpha-D-Glucose 6-phosphate (R02189, EC 2.7.1.63). Catalysed by polyphosphate glucokinase: Q0N40_05635.
Step 2: alpha-D-Glucose 6-phosphate <=> D-Fructose 6-phosphate (R13199, EC 5.3.1.9). Catalysed by glucose-6-phosphate isomerase: pgi (Q0N40_02700).
Step 3: D-Fructose 6-phosphate => D-Fructose 1,6-bisphosphate. ATP + D-Fructose 6-phosphate <=> ADP + D-Fructose 1,6-bisphosphate (R00756, EC 2.7.1.11). Catalysed by ATP-dependent phosphofructokinase / diphosphate-dependent phosphofructokinase: Q0N40_06565.
Step 4: D-Fructose 1,6-bisphosphate <=> Glycerone phosphate + D-Glyceraldehyde 3-phosphate. Reaction R01068.
Step 5: Glycerone phosphate <=> D-Glyceraldehyde 3-phosphate. D-Glyceraldehyde 3-phosphate <=> Glycerone phosphate (R01015, EC 5.3.1.1). Catalysed by triosephosphate isomerase (TIM): tpiA (Q0N40_05155).
Step 6: D-Glyceraldehyde 3-phosphate <=> 3-Phospho-D-glyceroyl phosphate. D-Glyceraldehyde 3-phosphate + Orthophosphate + NAD+ <=> 3-Phospho-D-glyceroyl phosphate + NADH + H+ (R01061, EC 1.2.1.12). Catalysed by glyceraldehyde 3-phosphate dehydrogenase (phosphorylating): gap (Q0N40_05165).
Step 7: 3-Phospho-D-glyceroyl phosphate <=> 3-Phospho-D-glycerate. Reaction R01512.
Step 8: 3-Phospho-D-glycerate <=> 2-Phospho-D-glycerate. Reaction R01518.
Step 9: 2-Phospho-D-glycerate <=> Phosphoenolpyruvate. 2-Phospho-D-glycerate <=> Phosphoenolpyruvate + H2O (R00658, EC 4.2.1.11). Catalysed by enolase 1/2/3: eno (Q0N40_03100).
Step 10: Phosphoenolpyruvate => Pyruvate. Reaction R00200.

## Further reactions
  D-Fructose 1,6-bisphosphate => D-Fructose 6-phosphate. D-Fructose 1,6-bisphosphate + H2O <=> D-Fructose 6-phosphate + Orthophosphate (R00762, EC 3.1.3.11). Catalysed by fructose-1,6-bisphosphatase II: glpX (Q0N40_03235).
  Pyruvate + Thiamin diphosphate => 2-(alpha-Hydroxyethyl)thiamine diphosphate. Pyruvate + Thiamin diphosphate <=> 2-(alpha-Hydroxyethyl)thiamine diphosphate + CO2 (R00014, EC 1.2.4.1). Catalysed by pyruvate dehydrogenase E1 component: aceE (Q0N40_03690).
  2-(alpha-Hydroxyethyl)thiamine diphosphate + Enzyme N6-(lipoyl)lysine <=> [Dihydrolipoyllysine-residue acetyltransferase] S-acetyldihydrolipoyllysine + Thiamin diphosphate (R03270, EC 1.2.4.1). Catalysed by pyruvate dehydrogenase E1 component: aceE.
  Enzyme N6-(dihydrolipoyl)lysine <=> Enzyme N6-(lipoyl)lysine. Enzyme N6-(dihydrolipoyl)lysine + NAD+ <=> Enzyme N6-(lipoyl)lysine + NADH + H+ (R07618, EC 1.8.1.4). Catalysed by dihydrolipoyl dehydrogenase: lpdA (Q0N40_10105).
  alpha-D-Glucose <=> beta-D-Glucose (R01602, EC 5.1.3.3). Catalysed by aldose 1-epimerase: Q0N40_01120.
  beta-D-Glucose => beta-D-Glucose 6-phosphate. ATP + beta-D-Glucose <=> ADP + beta-D-Glucose 6-phosphate (R01600, EC 2.7.1.2). Catalysed by glucokinase: Q0N40_03925, Q0N40_09580.
  beta-D-Glucose => beta-D-Glucose 6-phosphate. Polyphosphate + beta-D-Glucose <=> Polyphosphate + beta-D-Glucose 6-phosphate (R02187, EC 2.7.1.63). Catalysed by polyphosphate glucokinase: Q0N40_05635.
  alpha-D-Glucose 6-phosphate <=> beta-D-Glucose 6-phosphate (R02739, EC 5.3.1.9). Catalysed by glucose-6-phosphate isomerase: pgi.
  alpha-D-Glucose 6-phosphate <=> beta-D-Fructose 6-phosphate (R02740, EC 5.3.1.9). Catalysed by glucose-6-phosphate isomerase: pgi.
  D-Fructose 6-phosphate <=> D-Fructose 1,6-bisphosphate. Diphosphate + D-Fructose 6-phosphate <=> Orthophosphate + D-Fructose 1,6-bisphosphate (R00764, EC 2.7.1.90). Catalysed by ATP-dependent phosphofructokinase / diphosphate-dependent phosphofructokinase: Q0N40_06565.
  D-Glucose 1-phosphate <=> alpha-D-Glucose 6-phosphate (R00959, EC 5.4.2.2). Catalysed by phosphoglucomutase: pgm (Q0N40_07710).
  D-Glucose => alpha-D-Glucose 6-phosphate. Protein N(pi)-phospho-L-histidine + D-Glucose <=> Protein histidine + alpha-D-Glucose 6-phosphate (R02738, EC 2.7.1.199). Catalysed by sugar PTS system EIIA component: Q0N40_01165.
  Salicin => Salicin 6-phosphate. Protein N(pi)-phospho-L-histidine + Salicin <=> Protein histidine + Salicin 6-phosphate (R04394, EC 2.7.1.-). Catalysed by sugar PTS system EIIA component: Q0N40_01165.
  Arbutin => Arbutin 6-phosphate. Protein N(pi)-phospho-L-histidine + Arbutin <=> Protein histidine + Arbutin 6-phosphate (R05132, EC 2.7.1.-). Catalysed by sugar PTS system EIIA component: Q0N40_01165.

## Modules complete in this genome
  Glycolysis, core module involving three-carbon compounds (M00002)
  Gluconeogenesis, oxaloacetate => fructose-6P (M00003)
  Glycolysis (Embden-Meyerhof pathway), glucose => pyruvate (M00001)
